D-alanine biosynthesis in Catellatospora bangladeshensis

Class: Amino-acid biosynthesis. Proteins placed by automatic annotation (unreviewed entries).

Sub-pathway: D-alanine from L-alanine
Step 1 of 1: alanine racemase (EC 5.1.1.1). Genes: alr_1 (Cba03nite_06560, A0A8J3J709), alr_2 (Cba03nite_63170, A0A8J3JQS6)
  L-alanine = D-alanine [RHEA:20249]
